One subsystem of 480036.3 (emmamglass/ProbioticsAndWomensHealth), a genome-scale metabolic model of Nocardia blacklockiae: 18 reactions and 10 genes.
The model file names no subsystems; reactions are grouped by the subsystem or pathway that their identifiers have in BiGG, VMH, KEGG or MetaCyc, so a group may be only a fragment of its pathway.
Identifiers like ntp:CRH09_03480 are KEGG genes, often of other species, which seem to stand in for this genome's matching genes.

1. 11-Deoxycortisol delta5-delat4-isomerase, EC 1.1.1.145, 5.3.3.1
   Cortodoxone + NADH + H+ ⇌ 17alpha,21-Dihydroxypregnenolone + NAD  (cytosol)
   Genes: ntp:CRH09_03480 or msg:MSMEI_6613 or msa:Mycsm_05758 or actw:F7P10_07420 or nno:NONO_c59430

2. Testosterone delta5-delat4-isomerase, EC 1.1.1.145, 5.3.3.1
   Testosterone + NADH + H+ ⇌ Androstenediol + NAD  (cytosol)
   Genes: ntp:CRH09_03480 or msg:MSMEI_6613 or msa:Mycsm_05758 or actw:F7P10_07420 or nno:NONO_c59430

3. Androst-5-ene-3beta,17beta-diol:NADP+ oxidoreductase, EC 1.1.1.51
   NADP + Androstenediol ⇌ NADPH + H+ + DHA  (cytosol)
   Genes: kna:B0W47_14495

4. 3Beta-Hydroxyandrost-5-En-17-One:Nad+ 3-Oxidoreductase/Delta5-Delta-4 Isomerase, EC 1.1.1.145, 5.3.3.1
   DHA + NAD ⇌ Androstenedione + NADH + H+  (cytosol)
   Genes: ntp:CRH09_03480 or msg:MSMEI_6613 or msa:Mycsm_05758 or actw:F7P10_07420 or nno:NONO_c59430

5. 3-Alpha (17-Beta)-Hydroxysteroid Dehydrogenase (Nad+), EC 1.1.1.239, 1.1.1.51, 1.1.1.63
   NAD + Testosterone ⇌ NADH + H+ + Androstenedione  (cytosol)
   Genes: kna:B0W47_14495

6. Testosterone 17-Beta-Dehydrogenase (Nadp+), EC 1.1.1.51, 1.1.1.64
   NADP + Testosterone ⇌ NADPH + H+ + Androstenedione  (cytosol)
   Genes: kna:B0W47_14495

7. Androst-5-ene-3beta,17beta-diol:NAD+ oxidoreductase, EC 1.1.1.51
   NAD + Androstenediol ⇌ NADH + H+ + DHA  (cytosol)
   Genes: kna:B0W47_14495

8. 16alpha-Hydroxyandrost-4-ene-3,17-dione delta5-delat4-isomerase, EC 1.1.1.145, 5.3.3.1
   4-Androsten-16alpha-ol-3,17-dione + NADH + H+ ⇌ 16alpha-Hydroxydehydroepiandrosterone + NAD  (cytosol)
   Genes: ntp:CRH09_03480 or msg:MSMEI_6613 or msa:Mycsm_05758 or actw:F7P10_07420 or nno:NONO_c59430

9. Pregnenolone:NAD+ 3-oxidoreductase, EC 1.1.1.145, 5.3.3.1
   Pregnenolone + NAD ⇌ Progesterone + NADH + H+  (cytosol)
   Genes: ntp:CRH09_03480 or msg:MSMEI_6613 or msa:Mycsm_05758 or actw:F7P10_07420 or nno:NONO_c59430

10. Cortisol delta5-delat4-isomerase, EC 1.1.1.145, 5.3.3.1
   Cortisol + NADH + H+ ⇌ 11beta,17alpha,21-Trihydroxypregnenolone + NAD  (cytosol)
   Genes: ntp:CRH09_03480 or msg:MSMEI_6613 or msa:Mycsm_05758 or actw:F7P10_07420 or nno:NONO_c59430

11. 21-Hydroxypregnenolone:NAD+ 3-oxidoreductase, EC 1.1.1.145, 5.3.3.1
   21-Hydroxypregnenolone + NAD ⇌ DOC + NADH + H+  (cytosol)
   Genes: ntp:CRH09_03480 or msg:MSMEI_6613 or msa:Mycsm_05758 or actw:F7P10_07420 or nno:NONO_c59430

12. 17alpha-Hydroxypregnenolone:NAD+ 3-oxidoreductase, EC 1.1.1.145, 5.3.3.1
   17alpha-Hydroxypregnenolone + NAD ⇌ 17alpha-Hydroxyprogesterone + NADH + H+  (cytosol)
   Genes: ntp:CRH09_03480 or msg:MSMEI_6613 or msa:Mycsm_05758 or actw:F7P10_07420 or nno:NONO_c59430

13. Cortol:NAD+ oxidoreductase, EC 1.1.1.53
   Cortol + NAD ⇌ Urocortisol + NADH + H+  (cytosol)
   Genes: req:REQ_44360 or nsr:NS506_05856 or mpa:MAP_3577 or nsl:BOX37_08620

14. Cortolone:NAD+ oxidoreductase, EC 1.1.1.53
   Cortolone + NAD ⇌ Urocortisone + NADH + H+  (cytosol)
   Genes: req:REQ_44360 or nsr:NS506_05856 or mpa:MAP_3577 or nsl:BOX37_08620

15. 3Alpha,20Alpha,21-Trihydroxy-5Beta-Pregnane-11-One:Nad+ Oxidoreductase, EC 1.1.1.53
   3alpha,20alpha,21-Trihydroxy-5beta-pregnane-11-one + NAD ⇌ 5beta-Pregnane-3alpha,21-diol-11,20-dione + NADH + H+  (cytosol)
   Genes: req:REQ_44360 or nsr:NS506_05856 or mpa:MAP_3577 or nsl:BOX37_08620

16. Pregnanediol:NAD+ oxidoreductase, EC 1.1.1.53
   Diol + NAD ⇌ 3alpha-Hydroxy-5beta-pregnane-20-one + NADH + H+  (cytosol)
   Genes: req:REQ_44360 or nsr:NS506_05856 or mpa:MAP_3577 or nsl:BOX37_08620

17. 17beta,20alpha-hydroxysteroid dehydrogenase, EC 1.1.1.51, 1.1.1.62
   Estradiol + NAD ⇌ Estrone + NADH + H+  (cytosol)
   Genes: kna:B0W47_14495

18. 17beta,20alpha-hydroxysteroid dehydrogenase, EC 1.1.1.51, 1.1.1.62
   NADP + Estradiol ⇌ NADPH + H+ + Estrone  (cytosol)
   Genes: kna:B0W47_14495

Genes: ntp:CRH09_03480, msg:MSMEI_6613, msa:Mycsm_05758, actw:F7P10_07420, nno:NONO_c59430, req:REQ_44360, nsr:NS506_05856, mpa:MAP_3577, nsl:BOX37_08620, kna:B0W47_14495

Subsystem: Steroid hormone biosynthesis